Organism: Ostreococcus lucimarinus
Source: MapMan bin assignment (Mercator4 X4, Ensembl Plants 39)

Glutamyl-tRNA synthetase (1):
- OSTLU_49888 (hypothetical protein)

Glutamyl-tRNA reductase (1):
OSTLU_26395

Glutamyl-tRNA reductase regulator protein (2):
- OSTLU_15947 (hypothetical protein)
- OSTLU_42883 (hypothetical protein)

Glutamate-1-semialdehyde-2,1-aminomutase (1):
OSTLU_28523

MapMan bin: Coenzyme metabolism > tetrapyrrol biosynthesis > 5-aminolevulinic acid formation
Identifier: 7.12.1
Parent bin: Coenzyme metabolism > tetrapyrrol biosynthesis
Child terms with annotated genes: Coenzyme metabolism > tetrapyrrol biosynthesis > 5-aminolevulinic acid formation > glutamyl-tRNA synthetase (1); Coenzyme metabolism > tetrapyrrol biosynthesis > 5-aminolevulinic acid formation > glutamyl-tRNA reductase (1); Coenzyme metabolism > tetrapyrrol biosynthesis > 5-aminolevulinic acid formation > glutamyl-tRNA reductase regulator protein (FLU) (2); Coenzyme metabolism > tetrapyrrol biosynthesis > 5-aminolevulinic acid formation > glutamate-1-semialdehyde-2,1-aminomutase (1)
